Protein glycosylation in Salinomyces thailandicus

Class: Protein modification. Proteins placed by automatic annotation (unreviewed entries).

Member. Genes: B0A50_02566 (A0A4V5N546)
  ATP + H2O = ADP + phosphate + H(+) [RHEA:13065]
Member: UDP-N-acetylglucosamine--dolichyl-phosphate N-acetylglucosaminephosphotransferase (EC 2.7.8.15). Genes: B0A50_02163 (A0A4U0U843)
  a di-trans,poly-cis-dolichyl phosphate + UDP-N-acetyl-alpha-D-glucosamine = an N-acetyl-alpha-D-glucosaminyl-diphospho-di-trans,poly-cis-dolichol + UMP [RHEA:13289]
Member: dolichyldiphosphatase (EC 3.6.1.43). Genes: B0A50_07798 (A0A4U0TM09)
  a di-trans,poly-cis-dolichyl diphosphate + H2O = a di-trans,poly-cis-dolichyl phosphate + phosphate + H(+) [RHEA:14385]
Member: dolichyl-phosphate-mannose--protein mannosyltransferase (EC 2.4.1.109). Genes: B0A50_06934 (A0A4U0TPN8), B0A50_01902 (A0A4U0U920)
  a di-trans,poly-cis-dolichyl beta-D-mannosyl phosphate + L-seryl-[protein] = 3-O-(alpha-D-mannosyl)-L-seryl-[protein] + a di-trans,poly-cis-dolichyl phosphate + H(+) [RHEA:17377]
  a di-trans,poly-cis-dolichyl beta-D-mannosyl phosphate + L-threonyl-[protein] = 3-O-(alpha-D-mannosyl)-L-threonyl-[protein] + a di-trans,poly-cis-dolichyl phosphate + H(+) [RHEA:53396]
Member: dolichyl-phosphate beta-D-mannosyltransferase (EC 2.4.1.83). Genes: B0A50_07570 (A0A4U0TNK4)
  a di-trans,poly-cis-dolichyl phosphate + GDP-alpha-D-mannose = a di-trans,poly-cis-dolichyl beta-D-mannosyl phosphate + GDP [RHEA:21184]
Member: dolichyl-diphosphooligosaccharide--protein glycotransferase (EC 2.4.99.18). Genes: B0A50_08509 (A0A4U0TJ51)
  a di-trans,poly-cis-dolichyl diphosphooligosaccharide + L-asparaginyl-[protein] = N(4)-(oligosaccharide-(1->4)-N-acetyl-beta-D-glucosaminyl-(1->4)-N-acetyl-beta-D-glucosaminyl)-L-asparaginyl-[protein] + a di-trans,poly-cis-dolichyl diphosphate + H(+) [RHEA:22980]
Member: GDP-Man:Man3GlcNAc2-PP-dolichol alpha-1,2-mannosyltransferase (EC 2.4.1.131). Genes: B0A50_05760 (A0A4U0TSA1)
  an alpha-D-Man-(1->3)-[alpha-D-Man-(1->6)]-beta-D-Man-(1->4)-beta-D-GlcNAc-(1->4)-alpha-D-GlcNAc-diphospho-di-trans,poly-cis-dolichol + 2 GDP-alpha-D-mannose = an alpha-D-Man-(1->2)-alpha-D-Man-(1->2)-alpha-D-Man-(1->3)-[alpha-D-Man-(1->6)]-beta-D-Man-(1->4)-beta-D-GlcNAc-(1->4)-alpha-D-GlcNAc-diphospho-di-trans,poly-cis-dolichol + 2 GDP + 2 H(+) [RHEA:29523]
Member: dolichyl-P-Man:Man5GlcNAc2-PP-dolichol alpha-1,3-mannosyltransferase (EC 2.4.1.258). Genes: B0A50_00405 (A0A4V6WJY5)
  an alpha-D-Man-(1->2)-alpha-D-Man-(1->2)-alpha-D-Man-(1->3)-[alpha-D-Man-(1->6)]-beta-D-Man-(1->4)-beta-D-GlcNAc-(1->4)-alpha-D-GlcNAc-diphospho-di-trans,poly-cis-dolichol + a di-trans,poly-cis-dolichyl beta-D-mannosyl phosphate = an alpha-D-Man-(1->2)-alpha-D-Man-(1->2)-alpha-D-Man-(1->3)-[alpha-D-Man-(1->3)-alpha-D-Man-(1->6)]-beta-D-Man-(1->4)-beta-D-GlcNAc-(1->4)-alpha-D-GlcNAc-diphospho-di-trans,poly-cis-dolichol + a di-trans,poly-cis-dolichyl phosphate + H(+) [RHEA:29527]
Member: dolichyl-P-Man:Man7GlcNAc2-PP-dolichol alpha-1,6-mannosyltransferase (EC 2.4.1.260). Genes: B0A50_07249 (A0A4U0TM42)
  an alpha-D-Man-(1->2)-alpha-D-Man-(1->2)-alpha-D-Man-(1->3)-[alpha-D-Man-(1->2)-alpha-D-Man-(1->3)-alpha-D-Man-(1->6)]-beta-D-Man-(1->4)-beta-D-GlcNAc-(1->4)-alpha-D-GlcNAc-diphospho-di-trans,poly-cis-dolichol + a di-trans,poly-cis-dolichyl beta-D-mannosyl phosphate = an alpha-D-Man-(1->2)-alpha-D-Man-(1->2)-alpha-D-Man-(1->3)-[alpha-D-Man-(1->2)-alpha-D-Man-(1->3)-[alpha-D-Man-(1->6)]-alpha-D-Man-(1->6)]-beta-D-Man-(1->4)-beta-D-GlcNAc-(1->4)-alpha-D-GlcNAc-diphospho-di-trans,poly-cis-dolichol + a di-trans,poly-cis-dolichyl phosphate + H(+) [RHEA:29535]
Member: dolichyl-P-Glc:Glc2Man9GlcNAc2-PP-dolichol alpha-1,2-glucosyltransferase (EC 2.4.1.256). Genes: B0A50_05670 (A0A4U0TS17)
  an alpha-D-Glc-(1->3)-alpha-D-Glc-(1->3)-alpha-D-Man-(1->2)-alpha-D-Man-(1->2)-alpha-D-Man-(1->3)-[alpha-D-Man-(1->2)-alpha-D-Man-(1->3)-[alpha-D-Man-(1->2)-alpha-D-Man-(1->6)]-alpha-D-Man-(1->6)]-beta-D-Man-(1->4)-beta-D-GlcNAc-(1->4)-alpha-D-GlcNAc-diphospho-di-trans,poly-cis-dolichol + a di-trans,poly-cis-dolichyl beta-D-glucosyl phosphate = a alpha-D-Glc-(1->2)-alpha-D-Glc-(1->3)-alpha-D-Glc-(1->3)-alpha-D-Man-(1->2)-alpha-D-Man-(1->2)-alpha-D-Man-(1->3)-[alpha-D-Man-(1->2)-alpha-D-Man-(1->3)-[alpha-D-Man-(1->2)-alpha-D-Man-(1->6)]-alpha-D-Man-(1->6)]-beta-D-Man-(1->4)-beta-D-GlcNAc-(1->4)-alpha-D-GlcNAc-diphospho-di-trans,poly-cis-dolichol + a di-trans,poly-cis-dolichyl phosphate + H(+) [RHEA:29543]
Member: dolichyl-P-Glc:Glc1Man9GlcNAc2-PP-dolichol alpha-1,3-glucosyltransferase (EC 2.4.1.265). Genes: B0A50_03162 (A0A4U0U4A6)
  an alpha-D-Glc-(1->3)-alpha-D-Man-(1->2)-alpha-D-Man-(1->2)-alpha-D-Man-(1->3)-[alpha-D-Man-(1->2)-alpha-D-Man-(1->3)-[alpha-D-Man-(1->2)-alpha-D-Man-(1->6)]-alpha-D-Man-(1->6)]-beta-D-Man-(1->4)-beta-D-GlcNAc-(1->4)-alpha-D-GlcNAc-diphospho-di-trans,poly-cis-dolichol + a di-trans,poly-cis-dolichyl beta-D-glucosyl phosphate = an alpha-D-Glc-(1->3)-alpha-D-Glc-(1->3)-alpha-D-Man-(1->2)-alpha-D-Man-(1->2)-alpha-D-Man-(1->3)-[alpha-D-Man-(1->2)-alpha-D-Man-(1->3)-[alpha-D-Man-(1->2)-alpha-D-Man-(1->6)]-alpha-D-Man-(1->6)]-beta-D-Man-(1->4)-beta-D-GlcNAc-(1->4)-alpha-D-GlcNAc-diphospho-di-trans,poly-cis-dolichol + a di-trans,poly-cis-dolichyl phosphate + H(+) [RHEA:31307]
Member: ditrans,polycis-polyprenyl diphosphate synthase [(2E,6E)-farnesyl diphosphate specific] (EC 2.5.1.87). Genes: B0A50_08084 (A0A4U0TKV8)
  n isopentenyl diphosphate + (2E,6E)-farnesyl diphosphate = a di-trans,poly-cis-polyprenyl diphosphate + n diphosphate [RHEA:53008]
Member: dolichyl-phosphate-mannose--protein mannosyltransferase (EC 2.4.1.109). Genes: B0A50_05496 (A0A4U0TUR3)
  a di-trans,poly-cis-dolichyl beta-D-mannosyl phosphate + L-threonyl-[protein] = 3-O-(alpha-D-mannosyl)-L-threonyl-[protein] + a di-trans,poly-cis-dolichyl phosphate + H(+) [RHEA:53396]
  a di-trans,poly-cis-dolichyl beta-D-mannosyl phosphate + L-seryl-[protein] = 3-O-(alpha-D-mannosyl)-L-seryl-[protein] + a di-trans,poly-cis-dolichyl phosphate + H(+) [RHEA:17377]
Member: mannosyl-oligosaccharide 1,2-alpha-mannosidase (EC 3.2.1.113). Genes: B0A50_03807 (A0A4U0U0E3)
  N(4)-(alpha-D-Man-(1->2)-alpha-D-Man-(1->2)-alpha-D-Man-(1->3)-[alpha-D-Man-(1->2)-alpha-D-Man-(1->3)-[alpha-D-Man-(1->2)-alpha-D-Man-(1->6)]-alpha-D-Man-(1->6)]-beta-D-Man-(1->4)-beta-D-GlcNAc-(1->4)-beta-D-GlcNAc)-L-asparaginyl-[protein] (N-glucan mannose isomer 9A1,2,3B1,2,3) + 4 H2O = N(4)-(alpha-D-Man-(1->3)-[alpha-D-Man-(1->3)-[alpha-D-Man-(1->6)]-alpha-D-Man-(1->6)]-beta-D-Man-(1->4)-beta-D-GlcNAc-(1->4)-beta-D-GlcNAc)-L-asparaginyl-[protein] (N-glucan mannose isomer 5A1,2) + 4 beta-D-mannose [RHEA:56008]
  N(4)-(alpha-D-Man-(1->2)-alpha-D-Man-(1->2)-alpha-D-Man-(1->3)-[alpha-D-Man-(1->3)-[alpha-D-Man-(1->2)-alpha-D-Man-(1->6)]-alpha-D-Man-(1->6)]-beta-D-Man-(1->4)-beta-D-GlcNAc-(1->4)-beta-D-GlcNAc)-L-asparaginyl-[protein] (N-glucan mannose isomer 8A1,2,3B1,3) + 3 H2O = N(4)-(alpha-D-Man-(1->3)-[alpha-D-Man-(1->3)-[alpha-D-Man-(1->6)]-alpha-D-Man-(1->6)]-beta-D-Man-(1->4)-beta-D-GlcNAc-(1->4)-beta-D-GlcNAc)-L-asparaginyl-[protein] (N-glucan mannose isomer 5A1,2) + 3 beta-D-mannose [RHEA:56028]
Member: mannosyl-oligosaccharide 1,2-alpha-mannosidase (EC 3.2.1.113). Genes: B0A50_04851 (A0A4U0TYW7)
  N(4)-(alpha-D-Man-(1->2)-alpha-D-Man-(1->2)-alpha-D-Man-(1->3)-[alpha-D-Man-(1->3)-[alpha-D-Man-(1->2)-alpha-D-Man-(1->6)]-alpha-D-Man-(1->6)]-beta-D-Man-(1->4)-beta-D-GlcNAc-(1->4)-beta-D-GlcNAc)-L-asparaginyl-[protein] (N-glucan mannose isomer 8A1,2,3B1,3) + 3 H2O = N(4)-(alpha-D-Man-(1->3)-[alpha-D-Man-(1->3)-[alpha-D-Man-(1->6)]-alpha-D-Man-(1->6)]-beta-D-Man-(1->4)-beta-D-GlcNAc-(1->4)-beta-D-GlcNAc)-L-asparaginyl-[protein] (N-glucan mannose isomer 5A1,2) + 3 beta-D-mannose [RHEA:56028]
  N(4)-(alpha-D-Man-(1->2)-alpha-D-Man-(1->2)-alpha-D-Man-(1->3)-[alpha-D-Man-(1->2)-alpha-D-Man-(1->3)-[alpha-D-Man-(1->2)-alpha-D-Man-(1->6)]-alpha-D-Man-(1->6)]-beta-D-Man-(1->4)-beta-D-GlcNAc-(1->4)-beta-D-GlcNAc)-L-asparaginyl-[protein] (N-glucan mannose isomer 9A1,2,3B1,2,3) + 4 H2O = N(4)-(alpha-D-Man-(1->3)-[alpha-D-Man-(1->3)-[alpha-D-Man-(1->6)]-alpha-D-Man-(1->6)]-beta-D-Man-(1->4)-beta-D-GlcNAc-(1->4)-beta-D-GlcNAc)-L-asparaginyl-[protein] (N-glucan mannose isomer 5A1,2) + 4 beta-D-mannose [RHEA:56008]
Other members. Genes: B0A50_08052 (A0A4U0TKL0), B0A50_08267 (A0A4U0TL65), B0A50_07291 (A0A4U0TNT9), B0A50_06890 (A0A4U0TQ16), B0A50_06191 (A0A4U0TT25), B0A50_02660 (A0A4U0U5L2), B0A50_01440 (A0A4U0UAU2), B0A50_08645 (A0A4V5N362), B0A50_08278 (A0A4V5N382), B0A50_07365 (A0A4V5N3F5), B0A50_03163 (A0A4V5N4Z4), B0A50_02676 (A0A4V5N5B0)
